Glycolysis in Azoarcus indigens

Class: Carbohydrate degradation. Proteins placed by automatic annotation (unreviewed entries).

Sub-pathway: D-glyceraldehyde 3-phosphate and glycerone phosphate from D-glucose
Step 2 of 4: glucose-6-phosphate isomerase (EC 5.3.1.9). Genes: pgi (C7389_102168, A0A4V3BNZ4)
  alpha-D-glucose 6-phosphate = beta-D-fructose 6-phosphate [RHEA:11816]
Step 3 of 4: diphosphate--fructose-6-phosphate 1-phosphotransferase (EC 2.7.1.90). Genes: pfp (C7389_102141, A0A4R6EDC9)
  beta-D-fructose 6-phosphate + diphosphate = beta-D-fructose 1,6-bisphosphate + phosphate + H(+) [RHEA:13613]
Step 4 of 4: fructose-bisphosphate aldolase (EC 4.1.2.13). Genes: C7389_11352 (A0A4R6DUR9)
  beta-D-fructose 1,6-bisphosphate = D-glyceraldehyde 3-phosphate + dihydroxyacetone phosphate [RHEA:14729]

Sub-pathway: D-glyceraldehyde 3-phosphate from glycerone phosphate
Step 1 of 1: triose-phosphate isomerase (EC 5.3.1.1). Genes: tpiA (C7389_101423, A0A4R6EFI4)
  D-glyceraldehyde 3-phosphate = dihydroxyacetone phosphate [RHEA:18585]

Sub-pathway: pyruvate from D-glyceraldehyde 3-phosphate
Step 2 of 5: phosphoglycerate kinase (EC 2.7.2.3). Genes: pgk (C7389_11356, A0A4R6DUP8)
  (2R)-3-phosphoglycerate + ATP = (2R)-3-phospho-glyceroyl phosphate + ADP [RHEA:14801]
Step 3 of 5: phosphoglycerate mutase (2,3-diphosphoglycerate-dependent) (EC 5.4.2.11); phosphoglycerate mutase (2,3-diphosphoglycerate-independent) (EC 5.4.2.12). Genes: gpmA (C7389_11990, A0A4R6DRB0)
  (2R)-2-phosphoglycerate = (2R)-3-phosphoglycerate [RHEA:15901]
Step 4 of 5: phosphopyruvate hydratase (EC 4.2.1.11). Genes: eno (C7389_101108, A0A4R6EEP0)
  (2R)-2-phosphoglycerate = phosphoenolpyruvate + H2O [RHEA:10164]
Step 5 of 5: pyruvate kinase (EC 2.7.1.40). Genes: C7389_11353 (A0A4V3BM21)
  pyruvate + ATP = phosphoenolpyruvate + ADP + H(+) [RHEA:18157]
